5-methoxycarbonylmethyl-2-thiouridine-tRNA biosynthesis in Camellia sinensis

Class: tRNA modification. Proteins placed by automatic annotation (unreviewed entries).

Member: molybdopterin synthase sulfurtransferase (EC 2.8.1.11); molybdopterin-synthase adenylyltransferase (EC 2.7.7.80). Genes: MOCS3 (HYC85_014865, A0A7J7HAQ5)
  [molybdopterin-synthase sulfur-carrier protein]-C-terminal Gly-Gly-AMP + S-sulfanyl-L-cysteinyl-[cysteine desulfurase] + AH2 = [molybdopterin-synthase sulfur-carrier protein]-C-terminal-Gly-aminoethanethioate + L-cysteinyl-[cysteine desulfurase] + A + AMP + 2 H(+) [RHEA:48612]
  [molybdopterin-synthase sulfur-carrier protein]-C-terminal Gly-Gly + ATP + H(+) = [molybdopterin-synthase sulfur-carrier protein]-C-terminal Gly-Gly-AMP + diphosphate [RHEA:43616]
Member: tRNA carboxymethyluridine synthase (EC 2.3.1.311). Genes: HYC85_004569 (A0A7J7HYZ6)
  uridine(34) in tRNA + acetyl-CoA + S-adenosyl-L-methionine + H2O = 5-(carboxymethyl)uridine(34) in tRNA + 5'-deoxyadenosine + L-methionine + CoA + 2 H(+) [RHEA:61020]
Other members. Genes: HYC85_020207 (A0A7J7GQT7), HYC85_016583 (A0A7J7H1E9), NCS6 (HYC85_008792, A0A7J7HV41), HYC85_005050 (A0A7J7HZA9), HYC85_005042 (A0A7J7HZI7), HYC85_005149 (A0A7J7I0I7), HYC85_005043 (A0A7J7I139), HYC85_005652 (A0A7J7I1A5), HYC85_006014 (A0A7J7I1J0), HYC85_000659 (A0A7J7I353), HYC85_000700 (A0A7J7I4I4)
